Organism: Anthoceros agrestis
Source: MapMan bin assignment (PLAZA 5.0)

Genes assigned to this bin (1):
- AagrBONN_evm.TU.Sc2ySwM_228.1658

MapMan bin: RNA biosynthesis > RNA polymerase II-dependent transcription > transcription initiation > TFIIe basal transcription factor heterodimer > subunit alpha
Identifier: 15.3.3.3.1
Parent bin: RNA biosynthesis > RNA polymerase II-dependent transcription > transcription initiation > TFIIe basal transcription factor heterodimer
